A KEGG organism pathway
Organism: Methylocystis hydrogenophila (Prokaryotes > Bacteria > Alphaproteobacteria > Methylocystis)
Projected from a reference pathway through KEGG orthologs, so not all of it need apply to this organism.

## Reactions
- Geranylgeranyl diphosphate => Prephytoene diphosphate. 2 Geranylgeranyl diphosphate <=> Diphosphate + Prephytoene diphosphate (R02065, EC 2.5.1.32). Catalysed by 15-cis-phytoene synthase: BN69_0006.
- Prephytoene diphosphate => 15-cis-Phytoene. Prephytoene diphosphate <=> Diphosphate + 15-cis-Phytoene (R04218, EC 2.5.1.32). Catalysed by 15-cis-phytoene synthase: BN69_0006.
- 3,4-Dehydrorhodopin => Anhydrorhodovibrin. 3,4-Dehydrorhodopin + S-Adenosyl-L-methionine <=> Anhydrorhodovibrin + S-Adenosyl-L-homocysteine (R07521, EC 2.1.1.210). Catalysed by demethylspheroidene O-methyltransferase: BN69_3625.
- Hydroxyspirilloxanthin => Spirilloxanthin. Hydroxyspirilloxanthin + S-Adenosyl-L-methionine <=> Spirilloxanthin + S-Adenosyl-L-homocysteine (R07524, EC 2.1.1.210). Catalysed by demethylspheroidene O-methyltransferase: BN69_3625.
- 1'-Hydroxy-1',2'-dihydro-beta,psi-caroten-4'-one => Thiothece-474. 1'-Hydroxy-1',2'-dihydro-beta,psi-caroten-4'-one + S-Adenosyl-L-methionine <=> Thiothece-474 + S-Adenosyl-L-homocysteine (R12753, EC 2.1.1.210). Catalysed by demethylspheroidene O-methyltransferase: BN69_3625.
- Prephytoene diphosphate => 15-cis-Phytoene. Prephytoene diphosphate <=> all-trans-Phytoene + Diphosphate (R07270, EC 2.5.1.32). Catalysed by 15-cis-phytoene synthase: BN69_0006.
- Chloroxanthin => 3,4-Dihydrospheroidene. Chloroxanthin + S-Adenosyl-L-methionine <=> 3,4-Dihydrospheroidene + S-Adenosyl-L-homocysteine (R07533, EC 2.1.1.210). Catalysed by demethylspheroidene O-methyltransferase: BN69_3625.
- Demethylspheroidene => Spheroidene. Demethylspheroidene + S-Adenosyl-L-methionine <=> Spheroidene + S-Adenosyl-L-homocysteine (R07535, EC 2.1.1.210). Catalysed by demethylspheroidene O-methyltransferase: BN69_3625.
- 1-Hydroxy-1,2-dihydrolycopene => 3,4-Dihydroanhydrorhodovibrin. 1-Hydroxy-1,2-dihydrolycopene + S-Adenosyl-L-methionine <=> 3,4-Dihydroanhydrorhodovibrin + S-Adenosyl-L-homocysteine (R07527, EC 2.1.1.210). Catalysed by demethylspheroidene O-methyltransferase: BN69_3625.
- 3',4'-Dihydrorhodovibrin => 3,4,3',4'-Tetrahydrospirilloxanthin. 3',4'-Dihydrorhodovibrin + S-Adenosyl-L-methionine <=> 3,4,3',4'-Tetrahydrospirilloxanthin + S-Adenosyl-L-homocysteine (R07529, EC 2.1.1.210). Catalysed by demethylspheroidene O-methyltransferase: BN69_3625.

This pathway is Carotenoid biosynthesis - Methylocystis hydrogenophila.
KEGG pathway msc00906
Class: Metabolism > Metabolism of terpenoids and polyketides
